lutein biosynthesis

Organism: Zea mays CML322
Source: MaizeGDB_E2P2_CML322 E2P2 pathway table (computationally predicted pathway/genome database)

Identifier: PWY-5947
Pathway class: C40 Carotenoid Biosynthesis
Evidence in the reference record: computational

Summary (from the reference record of this pathway):
General information: Carotenoids with cyclic ends are integral constituents of plants, algae and cyanobacteria photosynthetic reaction centers. Animals, including humans, cannot synthesize carotenoids, although they are an essential source of retinoids and vitamin A. These isoprenoids pigments are lipid-soluble and are involved in a variety of functions including: protection against photooxidative stress through energy-dissipation of excess light absorbed by the antenna pigments; light-harvest for photosynthesis; the prominent lutein, as well as zeaxanthin, are involved in the reduction of cataract and macular degeneration; others are exploited as coloring agents in flowers and fruits to attract pollinators (and in industry as food colorant) and agents of seed dispersal; finally they are precursors for the plant growth hormone abscisic acid and vitamin A (for a succinct review of the applications of carotenoids, see [PMID 15012246]). Carotenoids are C40 isoprenoids which consist of eight isoprene units and can be divided in two major groups: carotene and xanthophylls. Carotenes are linear or cyclized hydrocarbons such as lycopene, α-carotene and β-carotene. Xanthophylls are oxygenated derivatives (epoxy, keto or hydroxyl groups) of carotenes; for example: lutein, zeaxanthin. The carotenoid composition varies from species to species; the concentration and composition of xanthophylls are affected by light intensity and the accumulation of specific carotenoids in fruit and flower chromoplasts is a highly, developmentally regulated process [PMID 12232210, 8485401]. Important carotenoids variations are observed during fruit ripening (for review, see [PMID 10205893]). Higher plant chloroplasts typically accumulate lutein, β-carotene, violaxanthin and neoxanthin in the thylakoid membrane-bound photosystems [PMID 1885603]. β-Carotene is generally found in the reaction center where it plays a critical photoprotective role by quenching triplet chlorophyll and singlet oxygen, and can undergo rapid degradation during photooxidation. Adjacent to the reaction centers, in the core complex proteins, β-carotene and lutein can be found [PMID 1885603, 8444169]. Finally, the surrounding antenna complexes contain xanthophylls (lutein, violaxanthin and neoxanthin) [PMID 1885603, 8444169]. In the chromoplasts of ripening fruits and flower petals, and in the chloroplasts of senescing leaves, the carotenoids are found in membranes or in oil bodies or other structures within the stroma. This pathway: Lutein is a xanthophyll carotenoid abundant in green leafy vegetables such as spinach and kale, but also found in other organisms. Lutein is used as an antioxidant and for blue light absorption. In some fruits and flowers, such as marigolds lutein is covalently bound to one or more fatty acids. In animals lutein is found in egg yolks, fats and the corpus luteum (endocrine structure in mammals, involved in the production of the progestogens during pregnancy). It is also found in a concentrated area of the macula, a small area of the retina responsible for central vision. Lutein is produced from δ-carotene in three steps via α-carotene and zeinoxanthin.

Steps:
1. δ-carotene => α-carotene (EC 5.5.1.19; RXN1F-148)
   enzyme: lycopene beta-cyclase, encoded by Zm00025ab185600, Zm00025ab244100
2. H+ + α-carotene + NADPH + dioxygen => zeinoxanthin + NADP+ + H2O (EC 1.14.99; RXN-5961)
   no enzyme is linked to this step in the database
3. zeinoxanthin + a reduced [NADPH-hemoprotein reductase] + dioxygen => lutein + an oxidized [NADPH-hemoprotein reductase] + H2O (EC 1.14.14.158; RXN-5962)
   no enzyme is linked to this step in the database

Genes (2): Zm00025ab185600, Zm00025ab244100
